Protoheme biosynthesis in Novimethylophilus kurashikiensis

Class: Porphyrin-containing compound metabolism. Proteins placed by automatic annotation (unreviewed entries).

Sub-pathway: protoheme from protoporphyrin-IX
Step 1 of 1: protoporphyrin ferrochelatase (EC 4.98.1.1); coproporphyrin ferrochelatase (EC 4.99.1.9). Genes: hemH (NMK_0960, A0A2R5F918)
  heme b + 2 H(+) = protoporphyrin IX + Fe(2+) [RHEA:22584]
  Fe-coproporphyrin III + 2 H(+) = coproporphyrin III + Fe(2+) [RHEA:49572]

Not placed at a step:
Other members. Genes: hemY (NMK_1509, A0A2R5F6T4)
